A KEGG organism pathway
Organism: Cloacibacterium normanense (Prokaryotes > Bacteria > Bacteroidota > Cloacibacterium)
Derived from the reference map by orthology, which does not show that the pathway is active here.
Only part of this genome's gene assignments is listed here.

[Reactions]
- N-Carbamoyl-L-aspartate <=> (S)-Dihydroorotate. (S)-Dihydroorotate + H2O <=> N-Carbamoyl-L-aspartate (R01993, EC 3.5.2.3). Catalysed by dihydroorotase: EB819_09495.
- Orotate + 5-Phospho-alpha-D-ribose 1-diphosphate <=> Orotidine 5'-phosphate. Orotidine 5'-phosphate + Diphosphate <=> Orotate + 5-Phospho-alpha-D-ribose 1-diphosphate (R01870, EC 2.4.2.10). Catalysed by uridine monophosphate synthetase: EB819_08240.
- Orotidine 5'-phosphate => UMP. Orotidine 5'-phosphate <=> UMP + CO2 (R00965, EC 4.1.1.23). Catalysed by uridine monophosphate synthetase: EB819_08240.
- dUMP => dTMP. dUMP + 5,10-Methylenetetrahydrofolate <=> Dihydrofolate + dTMP (R02101, EC 2.1.1.45). Catalysed by thymidylate synthase: EB819_08005.
- UMP => Uridine. UMP + H2O <=> Uridine + Orthophosphate (R00963, EC 3.1.3.5). Catalysed by 5'/3'-nucleotidase: surE (EB819_11150).
- dUMP => Deoxyuridine. dUMP + H2O <=> Deoxyuridine + Orthophosphate (R02102, EC 3.1.3.5). Catalysed by 5'/3'-nucleotidase: surE.
- Deoxyuridine => dUMP. ATP + Deoxyuridine <=> ADP + dUMP (R02099, EC 2.7.1.21). Catalysed by thymidine kinase: EB819_11200.
- dTMP => Thymidine. dTMP + H2O <=> Thymidine + Orthophosphate (R01569, EC 3.1.3.5). Catalysed by 5'/3'-nucleotidase: surE.
- Thymidine => dTMP. ATP + Thymidine <=> ADP + dTMP (R01567, EC 2.7.1.21). Catalysed by thymidine kinase: EB819_11200.
- dTTP => dTMP. dTTP + H2O <=> dTMP + Diphosphate (R11323, EC 3.6.1.-). Catalysed by nucleoside triphosphate pyrophosphatase: maf (EB819_11290).
- UTP => UMP. UTP + H2O <=> UMP + Diphosphate (R00662, EC 3.6.1.-). Catalysed by nucleoside triphosphate pyrophosphatase: maf.
- CTP => CMP. CTP + H2O <=> CMP + Diphosphate (R00515, EC 3.6.1.-). Catalysed by nucleoside triphosphate pyrophosphatase: maf.
- CMP => Cytidine. CMP + H2O <=> Cytidine + Orthophosphate (R00511, EC 3.1.3.5). Catalysed by 5'/3'-nucleotidase: surE.
- dCMP => Deoxycytidine. dCMP + H2O <=> Deoxycytidine + Orthophosphate (R01664, EC 3.1.3.5). Catalysed by 5'/3'-nucleotidase: surE.
- Deoxycytidine => dCMP. ATP + Deoxycytidine <=> ADP + dCMP (R01666, EC 2.7.1.74). Catalysed by deoxyadenosine/deoxycytidine kinase: EB819_06430.
- Deoxycytidine => Deoxyuridine. Deoxycytidine + H2O <=> Deoxyuridine + Ammonia (R02485, EC 3.5.4.5). Catalysed by cytidine deaminase: cdd (EB819_04265).
- Cytidine => Uridine. Cytidine + H2O <=> Uridine + Ammonia (R01878, EC 3.5.4.5). Catalysed by cytidine deaminase: cdd.
- 3'-UMP => Uridine. 3'-UMP + H2O <=> Uridine + Orthophosphate (R01877, EC 3.1.3.6). Catalysed by 5'/3'-nucleotidase: surE.
- 3'-CMP => Cytidine. 3'-CMP + H2O <=> Cytidine + Orthophosphate (R02370, EC 3.1.3.6). Catalysed by 5'/3'-nucleotidase: surE.

Name of this pathway: Pyrimidine metabolism - Cloacibacterium normanense
KEGG pathway cnr00240
Class: Metabolism > Nucleotide metabolism
